Organism: Musa acuminata
Source: PlantRegMap (part 4 of 10)
Method: promoter scan with the factor's binding motif, no further support

Genes with the motif in their promoter, continued:
GSMUA_Achr4G29980_001, GSMUA_Achr4G06910_001, GSMUA_Achr10G22200_001, GSMUA_Achr6G11130_001, GSMUA_AchrUn_randomG27690_001, GSMUA_Achr4G30060_001, GSMUA_Achr2G22420_001, GSMUA_Achr3G26330_001, GSMUA_Achr7G27300_001, GSMUA_Achr1G20060_001, GSMUA_Achr7G15570_001, GSMUA_Achr4G27830_001, GSMUA_Achr4G15970_001, GSMUA_Achr10G28660_001, GSMUA_Achr10G14290_001, GSMUA_AchrUn_randomG18360_001, GSMUA_Achr8G31860_001, GSMUA_Achr7G22580_001, GSMUA_Achr5G19310_001, GSMUA_Achr3G14000_001, GSMUA_Achr11G08390_001, GSMUA_Achr6G00470_001, GSMUA_Achr11G07560_001, GSMUA_Achr4G24840_001, GSMUA_Achr1G07200_001,
GSMUA_Achr4G31310_001, GSMUA_Achr9G22970_001, GSMUA_Achr6G10420_001, GSMUA_Achr9G28640_001, GSMUA_Achr11G01490_001, GSMUA_Achr2G19980_001, GSMUA_Achr4G25870_001, GSMUA_Achr3G27720_001, GSMUA_Achr3G21770_001, GSMUA_Achr11G14380_001, GSMUA_AchrUn_randomG08310_001, GSMUA_Achr3G03220_001, GSMUA_Achr3G24720_001, GSMUA_Achr3G20040_001, GSMUA_Achr10G13260_001, GSMUA_Achr11G01870_001, GSMUA_Achr3G00460_001, GSMUA_Achr4G22550_001, GSMUA_Achr7G26390_001, GSMUA_Achr10G06330_001, GSMUA_Achr5G14700_001, GSMUA_Achr2G21110_001, GSMUA_Achr3G15210_001, GSMUA_Achr1G18050_001, GSMUA_Achr10G07840_001,
GSMUA_Achr4G11240_001, GSMUA_Achr1G12250_001, GSMUA_Achr1G19940_001, GSMUA_Achr11G24140_001, GSMUA_Achr11G01690_001, GSMUA_Achr6G09820_001, GSMUA_Achr8G13290_001, GSMUA_Achr4G22580_001, GSMUA_AchrUn_randomG18713_001, GSMUA_Achr10G30680_001, GSMUA_Achr2G08980_001, GSMUA_Achr5G13500_001, GSMUA_Achr1G10270_001, GSMUA_Achr9G30310_001, GSMUA_Achr3G14810_001, GSMUA_Achr5G06790_001, GSMUA_Achr1G09160_001, GSMUA_Achr6G07350_001, GSMUA_Achr10G15190_001, GSMUA_AchrUn_randomG06690_001, GSMUA_Achr4G13320_001, GSMUA_Achr10G27760_001, GSMUA_Achr1G27270_001, GSMUA_Achr2G09270_001, GSMUA_Achr11G08830_001,
GSMUA_Achr8G10230_001, GSMUA_Achr10G13470_001, GSMUA_Achr9G05290_001, GSMUA_Achr3G28940_001, GSMUA_AchrUn_randomG13140_001, GSMUA_Achr4G07850_001, GSMUA_Achr9G28510_001, GSMUA_Achr5G14930_001, GSMUA_Achr10G00060_001, GSMUA_Achr10G29690_001, GSMUA_Achr2G17350_001, GSMUA_Achr8G31870_001, GSMUA_Achr6G01890_001, GSMUA_AchrUn_randomG20520_001, GSMUA_Achr9G01116_001, GSMUA_Achr2G16810_001, GSMUA_Achr10G09140_001, GSMUA_Achr10G22520_001, GSMUA_Achr2G15640_001, GSMUA_Achr5G09280_001, GSMUA_Achr3G13210_001, GSMUA_Achr2G21490_001, GSMUA_AchrUn_randomG16230_001, GSMUA_Achr8G03350_001, GSMUA_Achr6G18270_001,
GSMUA_Achr10G14950_001, GSMUA_Achr2G01230_001, GSMUA_Achr7G04042_001, GSMUA_Achr7G24690_001, GSMUA_Achr9G14100_001, GSMUA_Achr1G24770_001, GSMUA_AchrUn_randomG16380_001, GSMUA_Achr10G16330_001, GSMUA_Achr6G14070_001, GSMUA_Achr3G06050_001, GSMUA_Achr9G15510_001, GSMUA_Achr7G05940_001, GSMUA_Achr7G02390_001, GSMUA_Achr5G18560_001, GSMUA_Achr4G01340_001, GSMUA_AchrUn_randomG23770_001, GSMUA_Achr3G23920_001, GSMUA_Achr9G20420_001, GSMUA_Achr6G29070_001, GSMUA_Achr9G17280_001, GSMUA_Achr8G07050_001, GSMUA_Achr11G10730_001, GSMUA_Achr9G11420_001, GSMUA_Achr10G10110_001, GSMUA_Achr10G02310_001,
GSMUA_Achr11G02340_001, GSMUA_Achr10G07690_001, GSMUA_Achr9G29780_001, GSMUA_Achr7G17180_001, GSMUA_Achr6G17900_001, GSMUA_Achr5G11550_001, GSMUA_Achr8G07410_001, GSMUA_Achr8G04860_001, GSMUA_Achr9G27680_001, GSMUA_Achr3G21470_001, GSMUA_Achr8G31380_001, GSMUA_AchrUn_randomG08800_001, GSMUA_Achr5G13722_001, GSMUA_Achr6G29760_001, GSMUA_Achr2G23180_001, GSMUA_Achr10G03600_001, GSMUA_Achr8G25750_001, GSMUA_Achr5G28320_001, GSMUA_Achr9G01240_001, GSMUA_Achr10G13940_001, GSMUA_Achr9G13010_001, GSMUA_Achr11G01030_001, GSMUA_Achr11G24420_001, GSMUA_Achr2G06520_001, GSMUA_Achr8G23060_001,
GSMUA_Achr1G01560_001, GSMUA_AchrUn_randomG15380_001, GSMUA_Achr5G01060_001, GSMUA_Achr7G22390_001, GSMUA_Achr11G12680_001, GSMUA_Achr11G16700_001, GSMUA_Achr9G16720_001, GSMUA_Achr8G23120_001, GSMUA_Achr8G34160_001, GSMUA_Achr7G05070_001, GSMUA_Achr11G22680_001, GSMUA_Achr8G31140_001, GSMUA_Achr1G10280_001, GSMUA_Achr4G29730_001, GSMUA_Achr1G23970_001, GSMUA_Achr3G06140_001, GSMUA_Achr1G24100_001, GSMUA_Achr1G05290_001, GSMUA_Achr9G09350_001, GSMUA_AchrUn_randomG23360_001, GSMUA_Achr7G04232_001, GSMUA_AchrUn_randomG02170_001, GSMUA_Achr3G25450_001, GSMUA_Achr5G13920_001, GSMUA_Achr5G00640_001,
GSMUA_Achr3G25910_001, GSMUA_Achr2G12280_001, GSMUA_AchrUn_randomG27940_001, GSMUA_AchrUn_randomG01050_001, GSMUA_Achr4G02930_001, GSMUA_Achr5G23530_001, GSMUA_AchrUn_randomG18010_001, GSMUA_Achr7G12190_001, GSMUA_Achr6G29952_001, GSMUA_Achr3G09850_001, GSMUA_Achr10G16080_001, GSMUA_Achr2G22180_001, GSMUA_Achr11G10310_001, GSMUA_Achr1G22240_001, GSMUA_Achr2G19120_001, GSMUA_AchrUn_randomG24080_001, GSMUA_Achr1G17930_001, GSMUA_Achr6G18380_001, GSMUA_Achr6G24150_001, GSMUA_Achr5G29650_001, GSMUA_Achr7G14090_001, GSMUA_Achr10G04850_001, GSMUA_Achr1G27300_001, GSMUA_Achr2G20560_001, GSMUA_Achr9G12370_001,
GSMUA_Achr9G19580_001, GSMUA_Achr5G11210_001, GSMUA_Achr1G26870_001, GSMUA_Achr2G16540_001, GSMUA_Achr10G25850_001, GSMUA_AchrUn_randomG10260_001, GSMUA_Achr10G10430_001, GSMUA_Achr10G18000_001, GSMUA_Achr5G04150_001, GSMUA_AchrUn_randomG00600_001, GSMUA_Achr6G00650_001, GSMUA_Achr8G32350_001, GSMUA_Achr2G13470_001, GSMUA_Achr4G20432_001, GSMUA_Achr9G08180_001, GSMUA_AchrUn_randomG23220_001, GSMUA_Achr3G01650_001, GSMUA_Achr2G18440_001, GSMUA_AchrUn_randomG23270_001, GSMUA_Achr10G06170_001, GSMUA_Achr2G06190_001, GSMUA_Achr1G03480_001, GSMUA_Achr1G02180_001, GSMUA_Achr10G29400_001, GSMUA_Achr8G20910_001,
GSMUA_Achr9G08620_001, GSMUA_Achr8G15420_001, GSMUA_Achr5G23630_001, GSMUA_Achr5G18320_001, GSMUA_Achr2G10150_001, GSMUA_Achr9G09770_001, GSMUA_Achr9G13810_001, GSMUA_Achr6G19532_001, GSMUA_AchrUn_randomG16030_001, GSMUA_Achr10G06460_001, GSMUA_Achr1G09440_001, GSMUA_Achr3G23890_001, GSMUA_Achr10G01170_001, GSMUA_Achr3G30300_001, GSMUA_Achr7G13880_001, GSMUA_Achr10G17130_001, GSMUA_Achr7G03920_001, GSMUA_Achr9G16760_001, GSMUA_Achr3G12500_001, GSMUA_Achr7G16310_001, GSMUA_Achr10G06060_001, GSMUA_Achr8G32050_001, GSMUA_Achr3G26660_001, GSMUA_Achr4G21080_001, GSMUA_Achr5G03970_001,
GSMUA_Achr10G29350_001, GSMUA_Achr3G05840_001, GSMUA_Achr1G09100_001, GSMUA_AchrUn_randomG19820_001, GSMUA_Achr9G27420_001, GSMUA_Achr1G09300_001, GSMUA_Achr7G18662_001, GSMUA_Achr8G26300_001, GSMUA_Achr11G18740_001, GSMUA_Achr4G18650_001, GSMUA_Achr1G18440_001, GSMUA_Achr5G21370_001, GSMUA_Achr10G15800_001, GSMUA_Achr10G15910_001, GSMUA_Achr4G08750_001, GSMUA_Achr5G13830_001, GSMUA_Achr7G19870_001, GSMUA_Achr8G20690_001, GSMUA_Achr5G05520_001, GSMUA_Achr3G03590_001, GSMUA_Achr10G21490_001, GSMUA_Achr3G01160_001, GSMUA_Achr9G24420_001, GSMUA_Achr9G17380_001, GSMUA_Achr7G05150_001,
GSMUA_Achr1G26740_001, GSMUA_Achr9G19030_001, GSMUA_Achr7G15920_001, GSMUA_Achr7G21360_001, GSMUA_Achr9G11540_001, GSMUA_AchrUn_randomG00480_001, GSMUA_Achr3G00510_001, GSMUA_Achr1G28340_001, GSMUA_Achr11G25692_001, GSMUA_Achr4G26480_001, GSMUA_Achr1G03750_001, GSMUA_Achr8G00990_001, GSMUA_Achr9G23780_001, GSMUA_Achr5G23930_001, GSMUA_Achr7G01540_001, GSMUA_Achr11G07830_001, GSMUA_Achr1G04650_001, GSMUA_Achr4G32160_001, GSMUA_Achr8G33830_001, GSMUA_Achr1G03170_001, GSMUA_Achr6G35980_001, GSMUA_Achr8G17530_001, GSMUA_Achr3G14360_001, GSMUA_Achr4G28810_001, GSMUA_Achr3G11250_001,
GSMUA_Achr6G14140_001, GSMUA_Achr2G15490_001, GSMUA_Achr2G03680_001, GSMUA_Achr1G27190_001, GSMUA_Achr5G24470_001, GSMUA_Achr8G23180_001, GSMUA_Achr10G20560_001, GSMUA_Achr6G06230_001, GSMUA_Achr2G08850_001, GSMUA_Achr11G14500_001, GSMUA_Achr6G11880_001, GSMUA_Achr7G27050_001, GSMUA_Achr9G28590_001, GSMUA_AchrUn_randomG12140_001, GSMUA_Achr7G23480_001, GSMUA_Achr6G10380_001, GSMUA_Achr5G07810_001, GSMUA_Achr1G16100_001, GSMUA_AchrUn_randomG07900_001, GSMUA_Achr5G23690_001, GSMUA_Achr7G00830_001, GSMUA_Achr6G04120_001, GSMUA_Achr4G23250_001, GSMUA_Achr1G22470_001, GSMUA_Achr2G11680_001,
GSMUA_Achr3G03950_001, GSMUA_Achr7G01970_001, GSMUA_Achr7G09100_001, GSMUA_Achr10G31240_001, GSMUA_Achr2G16930_001, GSMUA_Achr6G04640_001, GSMUA_Achr4G01000_001, GSMUA_Achr10G00220_001, GSMUA_Achr6G12080_001, GSMUA_Achr1G23600_001, GSMUA_Achr3G04500_001, GSMUA_Achr8G10900_001, GSMUA_Achr4G03170_001, GSMUA_Achr5G23480_001, GSMUA_Achr9G07860_001, GSMUA_Achr1G09340_001, GSMUA_Achr2G12810_001, GSMUA_AchrUn_randomG18760_001, GSMUA_Achr7G09320_001, GSMUA_Achr6G05320_001, GSMUA_Achr8G27010_001, GSMUA_Achr10G00840_001, GSMUA_Achr3G31510_001, GSMUA_Achr8G11880_001, GSMUA_Achr4G30750_001,
GSMUA_Achr4G08170_001, GSMUA_Achr4G29020_001, GSMUA_Achr5G21360_001, GSMUA_AchrUn_randomG23520_001, GSMUA_Achr9G28190_001, GSMUA_Achr1G21340_001, GSMUA_Achr4G15630_001, GSMUA_Achr10G08200_001, GSMUA_Achr4G23690_001, GSMUA_Achr11G00190_001, GSMUA_Achr10G30510_001, GSMUA_Achr4G29860_001, GSMUA_AchrUn_randomG24140_001, GSMUA_Achr1G26370_001, GSMUA_Achr2G21320_001, GSMUA_Achr8G27850_001, GSMUA_Achr4G10310_001, GSMUA_Achr8G10800_001, GSMUA_Achr4G22340_001, GSMUA_Achr4G15930_001, GSMUA_Achr10G10590_001, GSMUA_Achr6G29690_001, GSMUA_Achr5G15960_001, GSMUA_Achr9G16780_001, GSMUA_Achr8G11360_001,
GSMUA_Achr3G08830_001, GSMUA_Achr10G22880_001, GSMUA_Achr4G32440_001, GSMUA_Achr7G14360_001, GSMUA_Achr4G01120_001, GSMUA_Achr2G17070_001, GSMUA_Achr2G04760_001, GSMUA_Achr9G22740_001, GSMUA_Achr10G07370_001, GSMUA_Achr1G17773_001, GSMUA_Achr7G03980_001, GSMUA_Achr3G16180_001, GSMUA_Achr10G21440_001, GSMUA_Achr8G04370_001, GSMUA_Achr9G26080_001, GSMUA_AchrUn_randomG01940_001, GSMUA_Achr11G17420_001, GSMUA_Achr7G06870_001, GSMUA_Achr11G10670_001, GSMUA_Achr7G01920_001, GSMUA_Achr10G06080_001, GSMUA_Achr6G11390_001, GSMUA_Achr6G10750_001, GSMUA_Achr6G08430_001, GSMUA_Achr4G25783_001,
GSMUA_Achr10G21510_001, GSMUA_Achr6G31690_001, GSMUA_Achr10G09350_001, GSMUA_Achr2G12682_001, GSMUA_Achr8G28100_001, GSMUA_Achr3G12410_001, GSMUA_Achr9G17400_001, GSMUA_Achr4G00610_001, GSMUA_AchrUn_randomG11440_001, GSMUA_Achr4G06350_001, GSMUA_Achr5G09740_001, GSMUA_Achr11G21990_001, GSMUA_Achr7G02970_001, GSMUA_AchrUn_randomG10520_001, GSMUA_Achr4G26100_001, GSMUA_Achr1G11610_001, GSMUA_Achr6G31470_001, GSMUA_Achr1G10330_001, GSMUA_Achr4G30110_001, GSMUA_Achr2G12420_001, GSMUA_Achr2G02460_001, GSMUA_Achr4G13620_001, GSMUA_Achr10G16390_001, GSMUA_Achr2G18690_001, GSMUA_Achr4G07720_001,
GSMUA_Achr6G23190_001, GSMUA_Achr10G23010_001, GSMUA_Achr6G16820_001, GSMUA_Achr10G09270_001, GSMUA_Achr3G18874_001, GSMUA_Achr10G02300_001, GSMUA_Achr8G03620_001, GSMUA_Achr2G08730_001, GSMUA_Achr6G05010_001, GSMUA_Achr1G09860_001, GSMUA_AchrUn_randomG20800_001, GSMUA_Achr2G01630_001, GSMUA_Achr8G03360_001, GSMUA_Achr4G10680_001, GSMUA_Achr9G01420_001, GSMUA_Achr1G02570_001, GSMUA_Achr3G08330_001, GSMUA_Achr7G12630_001, GSMUA_Achr2G13990_001, GSMUA_Achr3G18272_001, GSMUA_Achr7G25250_001, GSMUA_Achr3G15070_001, GSMUA_Achr10G09020_001, GSMUA_Achr9G18440_001, GSMUA_Achr10G15760_001,
GSMUA_Achr11G09880_001, GSMUA_Achr11G23650_001, GSMUA_Achr6G29610_001, GSMUA_Achr5G13770_001, GSMUA_Achr4G07440_001, GSMUA_Achr1G22360_001, GSMUA_Achr5G20010_001, GSMUA_Achr5G11600_001, GSMUA_Achr9G03710_001, GSMUA_Achr1G27760_001, GSMUA_Achr5G14410_001, GSMUA_Achr7G16890_001, GSMUA_Achr8G03970_001, GSMUA_Achr9G13560_001, GSMUA_Achr9G29090_001, GSMUA_Achr1G13210_001, GSMUA_Achr11G23180_001, GSMUA_Achr1G02230_001, GSMUA_Achr9G26940_001, GSMUA_Achr11G01200_001, GSMUA_Achr1G11080_001, GSMUA_Achr7G18550_001, GSMUA_Achr10G20050_001, GSMUA_Achr4G28550_001, GSMUA_Achr10G17340_001,
GSMUA_Achr3G29910_001, GSMUA_Achr3G24160_001, GSMUA_Achr2G06710_001, GSMUA_Achr11G03310_001, GSMUA_Achr10G06620_001, GSMUA_Achr11G06160_001, GSMUA_Achr3G22380_001, GSMUA_Achr8G31290_001, GSMUA_Achr10G23820_001, GSMUA_Achr7G09900_001, GSMUA_AchrUn_randomG18190_001, GSMUA_Achr10G14900_001, GSMUA_Achr3G25610_001, GSMUA_Achr4G00240_001, GSMUA_Achr2G17490_001, GSMUA_Achr8G14570_001, GSMUA_Achr7G22020_001, GSMUA_AchrUn_randomG21470_001, GSMUA_Achr8G22330_001, GSMUA_Achr8G26700_001, GSMUA_Achr1G22110_001, GSMUA_Achr9G22650_001, GSMUA_Achr3G19710_001, GSMUA_Achr4G23090_001, GSMUA_Achr9G20580_001,
GSMUA_Achr4G08700_001, GSMUA_Achr8G02600_001, GSMUA_Achr4G27870_001, GSMUA_Achr1G12490_001, GSMUA_AchrUn_randomG27330_001, GSMUA_Achr9G16940_001, GSMUA_Achr8G32520_001, GSMUA_Achr6G31660_001, GSMUA_Achr5G29090_001, GSMUA_Achr5G26530_001, GSMUA_Achr6G01290_001, GSMUA_Achr11G06040_001, GSMUA_Achr11G12920_001, GSMUA_Achr11G15780_001, GSMUA_Achr10G01110_001, GSMUA_Achr1G12160_001, GSMUA_Achr10G06770_001, GSMUA_Achr9G23830_001, GSMUA_Achr5G26630_001, GSMUA_Achr8G34020_001, GSMUA_Achr7G02370_001, GSMUA_Achr9G26260_001, GSMUA_Achr3G22620_001, GSMUA_Achr7G12550_001, GSMUA_Achr4G13790_001,
GSMUA_Achr8G16800_001, GSMUA_Achr8G09680_001, GSMUA_Achr4G19440_001, GSMUA_Achr9G28110_001, GSMUA_Achr8G15150_001, GSMUA_Achr3G12190_001, GSMUA_Achr1G24980_001, GSMUA_Achr5G29500_001, GSMUA_AchrUn_randomG09110_001, GSMUA_Achr3G13600_001, GSMUA_Achr9G10710_001, GSMUA_Achr5G23760_001, GSMUA_Achr9G09470_001, GSMUA_Achr4G13470_001, GSMUA_Achr9G31040_001, GSMUA_Achr11G24480_001, GSMUA_Achr11G13230_001, GSMUA_Achr6G29290_001, GSMUA_Achr1G25810_001, GSMUA_Achr11G24890_001, GSMUA_Achr4G02150_001, GSMUA_Achr7G21560_001, GSMUA_AchrUn_randomG05150_001, GSMUA_AchrUn_randomG08880_001, GSMUA_Achr1G15550_001,
GSMUA_Achr4G15020_001, GSMUA_Achr10G29170_001, GSMUA_Achr1G01140_001, GSMUA_AchrUn_randomG05390_001, GSMUA_AchrUn_randomG16970_001, GSMUA_Achr6G11960_001, GSMUA_Achr11G21530_001, GSMUA_Achr9G15750_001, GSMUA_Achr1G27940_001, GSMUA_Achr3G23870_001, GSMUA_Achr10G04220_001, GSMUA_Achr6G04012_001, GSMUA_Achr11G07390_001, GSMUA_Achr4G13380_001, GSMUA_Achr5G19170_001, GSMUA_Achr7G11790_001, GSMUA_Achr10G03330_001, GSMUA_Achr10G24140_001, GSMUA_Achr6G26330_001, GSMUA_Achr4G26330_001, GSMUA_Achr11G07680_001, GSMUA_Achr8G13090_001, GSMUA_Achr9G15800_001, GSMUA_Achr10G30790_001, GSMUA_AchrUn_randomG09480_001,
GSMUA_Achr3G11620_001, GSMUA_Achr8G33520_001, GSMUA_Achr8G29220_001, GSMUA_Achr9G15070_001, GSMUA_Achr2G20750_001, GSMUA_Achr3G12730_001, GSMUA_Achr6G03330_001, GSMUA_Achr6G10660_001, GSMUA_Achr5G15840_001, GSMUA_Achr3G05940_001, GSMUA_Achr9G27630_001, GSMUA_Achr2G13600_001, GSMUA_Achr8G01650_001, GSMUA_AchrUn_randomG24410_001, GSMUA_Achr2G21600_001, GSMUA_Achr4G10652_001, GSMUA_Achr4G27940_001, GSMUA_Achr8G17450_001, GSMUA_Achr9G25560_001, GSMUA_Achr8G34300_001, GSMUA_Achr10G11370_001, GSMUA_Achr11G23570_001, GSMUA_AchrUn_randomG15820_001, GSMUA_Achr6G22380_001, GSMUA_Achr11G26330_001,
GSMUA_Achr7G06570_001, GSMUA_Achr9G20640_001, GSMUA_Achr6G13950_001, GSMUA_Achr8G20170_001, GSMUA_Achr8G12100_001, GSMUA_Achr3G22970_001, GSMUA_Achr5G14680_001, GSMUA_Achr11G21760_001, GSMUA_Achr10G22700_001, GSMUA_Achr1G00990_001, GSMUA_Achr8G16300_001, GSMUA_Achr7G12540_001, GSMUA_Achr3G04900_001, GSMUA_Achr6G22310_001, GSMUA_Achr1G02240_001, GSMUA_Achr10G09550_001, GSMUA_Achr8G18920_001, GSMUA_Achr8G29600_001, GSMUA_Achr6G01840_001, GSMUA_Achr4G08550_001, GSMUA_Achr10G06400_001, GSMUA_Achr3G17290_001, GSMUA_Achr5G04170_001, GSMUA_Achr3G02140_001, GSMUA_Achr4G15230_001,
GSMUA_AchrUn_randomG05480_001, GSMUA_Achr3G26860_001, GSMUA_Achr1G13750_001, GSMUA_Achr11G02610_001, GSMUA_Achr5G14252_001, GSMUA_Achr7G06190_001, GSMUA_Achr7G07980_001, GSMUA_AchrUn_randomG23380_001, GSMUA_Achr7G06080_001, GSMUA_Achr3G03500_001, GSMUA_Achr10G08500_001, GSMUA_Achr5G09270_001, GSMUA_Achr10G10220_001, GSMUA_Achr4G17180_001, GSMUA_AchrUn_randomG17500_001, GSMUA_Achr4G03310_001, GSMUA_Achr10G19600_001, GSMUA_Achr6G23010_001, GSMUA_Achr1G08170_001, GSMUA_Achr6G31790_001, GSMUA_Achr7G12260_001, GSMUA_Achr4G20980_001, GSMUA_Achr3G28210_001, GSMUA_Achr9G28390_001, GSMUA_AchrUn_randomG15990_001,
GSMUA_Achr4G20410_001, GSMUA_Achr5G24370_001, GSMUA_Achr10G09250_001, GSMUA_Achr1G22600_001, GSMUA_AchrUn_randomG11880_001, GSMUA_Achr7G26190_001, GSMUA_Achr1G04730_001, GSMUA_Achr9G05720_001, GSMUA_Achr1G05560_001, GSMUA_Achr10G30030_001, GSMUA_AchrUn_randomG02760_001, GSMUA_Achr11G16830_001, GSMUA_Achr4G20430_001, GSMUA_Achr7G12000_001, GSMUA_Achr4G26400_001, GSMUA_Achr3G20830_001, GSMUA_Achr7G12910_001, GSMUA_Achr7G01900_001, GSMUA_Achr9G11060_001, GSMUA_Achr1G23710_001, GSMUA_Achr10G21550_001, GSMUA_AchrUn_randomG20730_001, GSMUA_Achr6G14340_001, GSMUA_Achr2G18820_001, GSMUA_Achr3G00030_001,
GSMUA_Achr2G14170_001, GSMUA_Achr7G03090_001, GSMUA_Achr10G01260_001, GSMUA_Achr4G22040_001, GSMUA_Achr4G33390_001, GSMUA_Achr3G21330_001, GSMUA_Achr5G06390_001, GSMUA_Achr6G29340_001, GSMUA_Achr6G17630_001, GSMUA_Achr8G03020_001, GSMUA_Achr10G02140_001, GSMUA_Achr2G19950_001, GSMUA_Achr5G07970_001, GSMUA_Achr1G01750_001, GSMUA_Achr10G30570_001, GSMUA_Achr8G07740_001, GSMUA_Achr3G18590_001, GSMUA_Achr5G03860_001, GSMUA_Achr3G06180_001, GSMUA_Achr1G14312_001, GSMUA_Achr9G21880_001, GSMUA_Achr4G08920_001, GSMUA_Achr10G00270_001, GSMUA_AchrUn_randomG09330_001, GSMUA_Achr1G27150_001,
GSMUA_Achr11G15080_001, GSMUA_Achr5G08200_001, GSMUA_AchrUn_randomG17090_001, GSMUA_Achr3G07370_001, GSMUA_Achr8G11230_001, GSMUA_Achr2G14470_001, GSMUA_Achr5G10230_001, GSMUA_Achr4G11990_001, GSMUA_Achr9G13660_001, GSMUA_Achr2G11352_001, GSMUA_Achr1G04950_001, GSMUA_Achr11G08820_001, GSMUA_Achr5G26300_001, GSMUA_Achr6G30110_001, GSMUA_Achr6G22580_001, GSMUA_Achr1G05630_001, GSMUA_Achr8G08470_001, GSMUA_Achr10G28170_001, GSMUA_Achr1G09460_001, GSMUA_Achr4G08250_001, GSMUA_Achr2G16390_001, GSMUA_Achr9G18280_001, GSMUA_Achr8G00790_001, GSMUA_Achr6G12170_001, GSMUA_Achr9G17980_001,
GSMUA_Achr6G16490_001, GSMUA_Achr11G10320_001, GSMUA_Achr9G10330_001, GSMUA_Achr8G11810_001, GSMUA_Achr3G15100_001, GSMUA_Achr3G21550_001, GSMUA_Achr2G13740_001, GSMUA_Achr9G04510_001, GSMUA_Achr2G12880_001, GSMUA_Achr2G14100_001, GSMUA_Achr3G12040_001, GSMUA_Achr4G05580_001, GSMUA_Achr10G30910_001, GSMUA_Achr2G14060_001, GSMUA_Achr4G31160_001, GSMUA_Achr9G12460_001, GSMUA_Achr11G09400_001, GSMUA_Achr6G29320_001, GSMUA_Achr3G02910_001, GSMUA_Achr11G14520_001, GSMUA_Achr3G26960_001, GSMUA_Achr11G22410_001, GSMUA_Achr7G17910_001, GSMUA_Achr2G22760_001, GSMUA_Achr8G10090_001,
GSMUA_Achr2G02710_001, GSMUA_Achr10G29920_001, GSMUA_Achr3G06330_001, GSMUA_Achr6G22320_001, GSMUA_Achr1G23480_001, GSMUA_AchrUn_randomG03160_001, GSMUA_Achr7G17470_001, GSMUA_Achr2G13810_001, GSMUA_Achr8G16950_001, GSMUA_Achr3G20520_001, GSMUA_Achr4G05560_001, GSMUA_Achr5G01190_001, GSMUA_AchrUn_randomG08590_001, GSMUA_Achr7G14440_001, GSMUA_Achr3G26750_001, GSMUA_Achr8G15380_001, GSMUA_Achr5G02430_001, GSMUA_Achr6G21070_001, GSMUA_Achr9G03140_001, GSMUA_Achr7G12980_001, GSMUA_Achr9G17000_001, GSMUA_AchrUn_randomG01160_001, GSMUA_Achr6G02750_001, GSMUA_Achr10G22810_001, GSMUA_AchrUn_randomG13440_001,
GSMUA_Achr11G04260_001, GSMUA_Achr6G20030_001, GSMUA_Achr1G06770_001, GSMUA_Achr6G21080_001, GSMUA_Achr8G19440_001, GSMUA_Achr5G17750_001, GSMUA_Achr7G01070_001, GSMUA_Achr1G25350_001, GSMUA_Achr3G08110_001, GSMUA_Achr3G29560_001, GSMUA_Achr6G09280_001, GSMUA_Achr10G31250_001, GSMUA_Achr11G12290_001, GSMUA_Achr1G18200_001, GSMUA_Achr4G02440_001, GSMUA_Achr11G20590_001, GSMUA_Achr9G26960_001, GSMUA_Achr4G16460_001, GSMUA_Achr1G13640_001, GSMUA_Achr9G00190_001, GSMUA_Achr6G34230_001, GSMUA_Achr4G23650_001, GSMUA_Achr11G01620_001, GSMUA_Achr2G23220_001, GSMUA_Achr6G29830_001,
GSMUA_Achr4G21010_001, GSMUA_Achr3G24700_001, GSMUA_Achr3G30240_001, GSMUA_Achr4G01090_001, GSMUA_Achr7G00910_001, GSMUA_Achr5G20750_001, GSMUA_Achr3G00310_001, GSMUA_Achr6G22100_001, GSMUA_Achr2G16570_001, GSMUA_Achr7G22960_001, GSMUA_Achr2G14260_001, GSMUA_AchrUn_randomG18140_001, GSMUA_Achr7G19630_001, GSMUA_Achr9G30840_001, GSMUA_Achr2G02870_001, GSMUA_Achr11G23730_001, GSMUA_Achr6G34770_001, GSMUA_Achr9G12240_001, GSMUA_Achr1G13030_001, GSMUA_Achr8G01390_001, GSMUA_Achr7G02960_001, GSMUA_Achr6G09110_001, GSMUA_Achr6G17430_001, GSMUA_Achr10G24100_001, GSMUA_Achr4G08520_001,
GSMUA_Achr10G09520_001, GSMUA_Achr5G25950_001, GSMUA_Achr10G19430_001, GSMUA_Achr11G14250_001, GSMUA_Achr5G28360_001, GSMUA_Achr5G01430_001, GSMUA_Achr3G28310_001, GSMUA_Achr1G02030_001, GSMUA_Achr7G11580_001, GSMUA_Achr2G06560_001, GSMUA_Achr6G01210_001, GSMUA_Achr6G03470_001, GSMUA_Achr3G01730_001, GSMUA_Achr10G00180_001, GSMUA_Achr10G08070_001, GSMUA_AchrUn_randomG05910_001, GSMUA_AchrUn_randomG24180_001, GSMUA_Achr1G12000_001, GSMUA_AchrUn_randomG01200_001, GSMUA_Achr2G04750_001, GSMUA_Achr7G06420_001, GSMUA_Achr9G11660_001, GSMUA_AchrUn_randomG10710_001, GSMUA_Achr7G20820_001, GSMUA_Achr10G14890_001,
GSMUA_Achr9G26270_001, GSMUA_Achr2G01580_001, GSMUA_Achr6G20070_001, GSMUA_Achr6G23522_001, GSMUA_Achr3G20490_001, GSMUA_Achr11G04290_001, GSMUA_Achr9G08140_001, GSMUA_Achr11G06283_001, GSMUA_Achr7G16290_001, GSMUA_Achr5G15140_001, GSMUA_Achr8G31630_001, GSMUA_Achr10G19290_001, GSMUA_Achr6G21630_001, GSMUA_Achr10G19560_001, GSMUA_Achr11G12990_001, GSMUA_Achr6G09940_001, GSMUA_Achr2G03260_001, GSMUA_Achr1G06420_001, GSMUA_Achr4G13330_001, GSMUA_Achr3G05550_001, GSMUA_AchrUn_randomG22810_001, GSMUA_Achr1G23510_001, GSMUA_Achr11G14550_001, GSMUA_Achr10G02860_001, GSMUA_Achr4G06650_001,
GSMUA_Achr10G21650_001, GSMUA_Achr11G11010_001, GSMUA_Achr11G05500_001, GSMUA_Achr3G09410_001, GSMUA_Achr8G00830_001, GSMUA_Achr10G06580_001, GSMUA_Achr5G01860_001, GSMUA_Achr7G26260_001, GSMUA_Achr7G25690_001, GSMUA_Achr8G23490_001, GSMUA_Achr7G22070_001, GSMUA_Achr5G10580_001, GSMUA_Achr3G20680_001, GSMUA_Achr7G13730_001, GSMUA_Achr4G11900_001, GSMUA_Achr10G17640_001, GSMUA_Achr9G29030_001, GSMUA_Achr8G29490_001, GSMUA_Achr3G18840_001, GSMUA_Achr9G12643_001, GSMUA_Achr5G16390_001, GSMUA_Achr1G02020_001, GSMUA_AchrUn_randomG09900_001, GSMUA_Achr11G15650_001, GSMUA_Achr6G23310_001,
GSMUA_Achr3G20880_001, GSMUA_Achr7G19260_001, GSMUA_Achr9G19310_001, GSMUA_Achr5G09820_001, GSMUA_Achr2G14050_001, GSMUA_Achr9G19130_001, GSMUA_Achr10G28730_001, GSMUA_Achr8G20780_001, GSMUA_Achr2G16380_001, GSMUA_Achr4G08440_001, GSMUA_Achr10G00950_001, GSMUA_Achr6G18580_001, GSMUA_Achr4G02470_001, GSMUA_Achr3G19520_001, GSMUA_Achr1G04000_001, GSMUA_Achr9G21800_001, GSMUA_Achr4G29540_001, GSMUA_Achr1G18560_001, GSMUA_Achr6G34760_001, GSMUA_AchrUn_randomG15190_001, GSMUA_Achr2G22240_001, GSMUA_Achr5G23950_001, GSMUA_Achr3G07920_001, GSMUA_Achr3G22650_001, GSMUA_Achr10G15940_001,
GSMUA_Achr3G22070_001, GSMUA_Achr7G09810_001, GSMUA_Achr5G25070_001, GSMUA_Achr5G10150_001, GSMUA_Achr3G30982_001, GSMUA_Achr5G21400_001, GSMUA_Achr3G15600_001, GSMUA_Achr6G11990_001, GSMUA_Achr8G32120_001, GSMUA_Achr7G07800_001, GSMUA_Achr1G13630_001, GSMUA_Achr6G27450_001, GSMUA_Achr7G27490_001, GSMUA_Achr10G30710_001, GSMUA_Achr2G13530_001, GSMUA_Achr8G05790_001, GSMUA_Achr1G20460_001, GSMUA_Achr6G26420_001, GSMUA_Achr6G07570_001, GSMUA_Achr4G18680_001, GSMUA_Achr2G14640_001, GSMUA_AchrUn_randomG15520_001, GSMUA_Achr11G25820_001, GSMUA_Achr2G22220_001, GSMUA_Achr1G25230_001,
GSMUA_Achr3G00770_001, GSMUA_Achr9G02210_001, GSMUA_Achr10G20500_001, GSMUA_Achr4G32070_001, GSMUA_AchrUn_randomG18100_001, GSMUA_Achr7G01660_001, GSMUA_Achr5G16700_001, GSMUA_Achr3G24780_001, GSMUA_AchrUn_randomG23640_001, GSMUA_Achr11G17570_001, GSMUA_Achr4G13990_001, GSMUA_Achr1G07480_001, GSMUA_Achr3G12520_001, GSMUA_Achr9G07130_001, GSMUA_Achr10G05580_001, GSMUA_Achr5G21510_001, GSMUA_Achr6G05480_001, GSMUA_Achr10G22770_001, GSMUA_Achr9G18110_001, GSMUA_Achr1G19270_001, GSMUA_Achr5G13140_001, GSMUA_AchrUn_randomG13530_001, GSMUA_Achr8G17800_001, GSMUA_Achr1G13922_001, GSMUA_Achr9G24120_001,
GSMUA_Achr4G21740_001, GSMUA_AchrUn_randomG02410_001, GSMUA_Achr8G15430_001, GSMUA_Achr10G04030_001, GSMUA_Achr8G27380_001, GSMUA_Achr4G33370_001, GSMUA_Achr5G05570_001, GSMUA_Achr1G23960_001, GSMUA_Achr9G16640_001, GSMUA_Achr2G13720_001, GSMUA_Achr3G23030_001, GSMUA_Achr8G03030_001, GSMUA_Achr9G13920_001, GSMUA_Achr11G07230_001, GSMUA_Achr11G03850_001, GSMUA_Achr3G25330_001, GSMUA_Achr5G07840_001, GSMUA_Achr9G28850_001, GSMUA_Achr5G26280_001, GSMUA_Achr1G14820_001, GSMUA_Achr1G11950_001, GSMUA_Achr8G06220_001, GSMUA_Achr7G24090_001, GSMUA_Achr6G32140_001, GSMUA_Achr10G28990_001,
GSMUA_Achr8G15950_001, GSMUA_Achr7G01850_001, GSMUA_Achr11G03410_001, GSMUA_Achr5G16000_001, GSMUA_Achr3G05080_001, GSMUA_Achr7G12230_001, GSMUA_Achr2G01470_001, GSMUA_Achr8G08800_001, GSMUA_Achr1G04760_001, GSMUA_Achr8G02480_001, GSMUA_AchrUn_randomG15850_001, GSMUA_Achr6G21060_001, GSMUA_Achr8G02460_001, GSMUA_Achr3G10100_001, GSMUA_Achr1G05720_001, GSMUA_Achr3G17130_001, GSMUA_Achr9G30980_001, GSMUA_Achr6G32850_001, GSMUA_Achr1G10640_001, GSMUA_Achr6G01010_001, GSMUA_Achr9G05550_001, GSMUA_AchrUn_randomG09440_001, GSMUA_Achr2G02860_001, GSMUA_Achr11G00430_001, GSMUA_Achr2G06700_001,
GSMUA_Achr9G12650_001, GSMUA_Achr6G30510_001, GSMUA_Achr11G13750_001, GSMUA_Achr9G05730_001, GSMUA_Achr3G09400_001, GSMUA_Achr7G24480_001, GSMUA_Achr2G12450_001, GSMUA_Achr3G09660_001, GSMUA_Achr10G24110_001, GSMUA_Achr5G07220_001, GSMUA_AchrUn_randomG18300_001, GSMUA_Achr5G28952_001, GSMUA_Achr5G29130_001, GSMUA_Achr3G08620_001, GSMUA_Achr1G10940_001, GSMUA_Achr8G19260_001, GSMUA_Achr8G10760_001, GSMUA_Achr1G09180_001, GSMUA_Achr8G00860_001, GSMUA_Achr8G29260_001, GSMUA_Achr10G02810_001, GSMUA_Achr6G24970_001, GSMUA_Achr10G11860_001, GSMUA_Achr7G02530_001, GSMUA_Achr1G15540_001,
GSMUA_Achr1G10010_001, GSMUA_Achr3G31770_001, GSMUA_Achr11G13920_001, GSMUA_AchrUn_randomG23880_001, GSMUA_AchrUn_randomG27440_001, GSMUA_Achr6G34970_001, GSMUA_Achr7G27370_001, GSMUA_Achr6G24950_001, GSMUA_Achr6G10110_001, GSMUA_Achr11G05990_001, GSMUA_Achr10G31220_001, GSMUA_Achr2G20740_001, GSMUA_Achr8G04700_001, GSMUA_Achr8G19650_001, GSMUA_Achr6G26930_001, GSMUA_Achr3G08510_001, GSMUA_Achr6G30950_001, GSMUA_Achr8G15220_001, GSMUA_Achr1G18100_001, GSMUA_Achr4G28510_001, GSMUA_Achr9G11280_001, GSMUA_Achr5G04960_001, GSMUA_Achr10G14670_001, GSMUA_Achr10G20790_001, GSMUA_Achr3G05650_001,
GSMUA_AchrUn_randomG01070_001, GSMUA_AchrUn_randomG12750_001, GSMUA_Achr7G06490_001, GSMUA_Achr7G00710_001, GSMUA_Achr5G22440_001, GSMUA_Achr2G06530_001, GSMUA_Achr4G01560_001, GSMUA_Achr3G14040_001, GSMUA_Achr10G02230_001, GSMUA_Achr11G18800_001, GSMUA_Achr9G26550_001, GSMUA_Achr1G15370_001, GSMUA_Achr9G03330_001, GSMUA_Achr6G11550_001, GSMUA_Achr6G30210_001, GSMUA_Achr8G34070_001, GSMUA_Achr4G27680_001, GSMUA_Achr3G25620_001, GSMUA_Achr3G24330_001, GSMUA_Achr9G01150_001, GSMUA_Achr11G22470_001, GSMUA_Achr8G28890_001, GSMUA_Achr11G18970_001, GSMUA_Achr3G19670_001, GSMUA_Achr5G25200_001,
GSMUA_Achr10G11870_001, GSMUA_Achr10G03980_001, GSMUA_Achr8G28630_001, GSMUA_Achr10G05740_001, GSMUA_Achr5G14980_001, GSMUA_Achr1G05530_001, GSMUA_Achr7G07440_001, GSMUA_Achr11G06330_001, GSMUA_Achr5G03670_001, GSMUA_Achr9G08420_001, GSMUA_Achr8G07080_001, GSMUA_Achr9G05000_001, GSMUA_Achr6G04260_001, GSMUA_Achr3G08770_001, GSMUA_Achr1G26360_001, GSMUA_Achr1G03540_001, GSMUA_Achr4G02190_001, GSMUA_Achr11G26570_001, GSMUA_AchrUn_randomG23180_001, GSMUA_Achr10G04050_001, GSMUA_Achr2G19250_001, GSMUA_Achr7G21150_001, GSMUA_Achr5G01070_001, GSMUA_Achr10G31130_001, GSMUA_Achr2G23130_001,
GSMUA_Achr4G21380_001, GSMUA_Achr11G01410_001, GSMUA_Achr9G10360_001, GSMUA_Achr10G28240_001, GSMUA_Achr6G09550_001, GSMUA_Achr7G12380_001, GSMUA_Achr5G19090_001, GSMUA_AchrUn_randomG28030_001, GSMUA_Achr1G27960_001, GSMUA_AchrUn_randomG09600_001, GSMUA_Achr10G02570_001, GSMUA_Achr1G24840_001, GSMUA_Achr6G24072_001, GSMUA_Achr1G00070_001, GSMUA_Achr4G18670_001, GSMUA_Achr9G06880_001, GSMUA_Achr4G26220_001, GSMUA_AchrUn_randomG05600_001, GSMUA_AchrUn_randomG06780_001, GSMUA_AchrUn_randomG01710_001, GSMUA_Achr2G01690_001, GSMUA_Achr11G23100_001, GSMUA_Achr6G24070_001, GSMUA_Achr5G01530_001, GSMUA_Achr2G05420_001,
GSMUA_Achr9G25020_001, GSMUA_Achr5G09700_001, GSMUA_Achr9G28530_001, GSMUA_Achr4G02250_001, GSMUA_Achr3G05980_001, GSMUA_Achr4G25170_001, GSMUA_Achr6G29940_001, GSMUA_Achr6G31200_001, GSMUA_Achr5G29320_001, GSMUA_Achr2G16610_001, GSMUA_Achr1G07900_001, GSMUA_Achr1G01710_001, GSMUA_Achr4G30000_001, GSMUA_Achr11G10990_001, GSMUA_Achr1G13200_001, GSMUA_Achr10G20420_001, GSMUA_Achr11G21520_001, GSMUA_Achr6G14110_001, GSMUA_Achr6G11790_001, GSMUA_Achr7G16670_001, GSMUA_Achr5G20870_001, GSMUA_Achr2G21380_001, GSMUA_AchrUn_randomG19080_001, GSMUA_Achr10G05380_001, GSMUA_AchrUn_randomG14563_001,
GSMUA_Achr6G15120_001, GSMUA_Achr5G12670_001, GSMUA_Achr3G17680_001, GSMUA_Achr11G04820_001, GSMUA_Achr5G12340_001, GSMUA_Achr11G20290_001, GSMUA_Achr2G13050_001, GSMUA_AchrUn_randomG01920_001, GSMUA_Achr4G25890_001, GSMUA_Achr10G10860_001, GSMUA_Achr2G17100_001, GSMUA_Achr3G21070_001, GSMUA_AchrUn_randomG06310_001, GSMUA_Achr9G28803_001, GSMUA_Achr4G30610_001, GSMUA_Achr11G21810_001, GSMUA_Achr1G28010_001, GSMUA_Achr9G18970_001, GSMUA_Achr10G29260_001, GSMUA_Achr3G17250_001, GSMUA_Achr3G14170_001, GSMUA_Achr1G14950_001, GSMUA_Achr6G22630_001, GSMUA_Achr7G07470_001, GSMUA_Achr9G22590_001,
GSMUA_Achr6G22210_001, GSMUA_Achr9G10920_001, GSMUA_Achr1G05020_001, GSMUA_Achr9G06430_001, GSMUA_Achr4G31930_001, GSMUA_Achr7G05250_001, GSMUA_Achr3G02690_001, GSMUA_Achr7G05960_001, GSMUA_Achr1G13090_001, GSMUA_Achr3G21100_001, GSMUA_Achr4G22260_001, GSMUA_Achr7G00250_001, GSMUA_Achr6G14330_001, GSMUA_Achr1G18620_001, GSMUA_Achr4G00220_001, GSMUA_AchrUn_randomG06210_001, GSMUA_Achr5G21260_001, GSMUA_Achr9G29340_001, GSMUA_Achr11G03250_001, GSMUA_Achr8G28070_001, GSMUA_Achr5G15700_001, GSMUA_Achr7G25070_001, GSMUA_Achr3G24260_001, GSMUA_Achr7G01190_001, GSMUA_Achr1G24160_001,
GSMUA_Achr9G09250_001, GSMUA_Achr1G12420_001, GSMUA_Achr3G19470_001, GSMUA_Achr11G22580_001, GSMUA_Achr11G22040_001, GSMUA_Achr3G19830_001, GSMUA_Achr8G24610_001, GSMUA_AchrUn_randomG19450_001, GSMUA_Achr8G27790_001, GSMUA_Achr4G33520_001, GSMUA_Achr7G00300_001, GSMUA_Achr3G03740_001, GSMUA_AchrUn_randomG24550_001, GSMUA_Achr7G26500_001, GSMUA_Achr10G16530_001, GSMUA_Achr4G13310_001, GSMUA_Achr2G17510_001, GSMUA_Achr8G19230_001, GSMUA_Achr3G26940_001, GSMUA_Achr8G21890_001, GSMUA_Achr2G07960_001, GSMUA_Achr11G00900_001, GSMUA_Achr5G22040_001, GSMUA_AchrUn_randomG22760_001, GSMUA_Achr6G08180_001,
GSMUA_Achr2G01900_001, GSMUA_Achr3G21660_001, GSMUA_Achr11G25730_001, GSMUA_Achr3G03620_001, GSMUA_AchrUn_randomG06220_001, GSMUA_Achr3G13480_001, GSMUA_Achr10G17660_001, GSMUA_Achr10G27070_001, GSMUA_Achr1G09820_001, GSMUA_Achr9G21710_001, GSMUA_Achr11G05580_001, GSMUA_Achr3G02550_001, GSMUA_Achr9G28810_001, GSMUA_Achr5G04380_001, GSMUA_Achr2G18480_001, GSMUA_Achr1G09170_001, GSMUA_Achr6G08660_001, GSMUA_Achr7G19730_001, GSMUA_AchrUn_randomG04340_001, GSMUA_Achr1G14990_001, GSMUA_Achr9G17580_001, GSMUA_Achr1G23000_001, GSMUA_Achr1G12890_001, GSMUA_Achr8G08150_001, GSMUA_Achr9G10072_001

Regulon: GSMUA_Achr3G21460_001 targets
